L-phenylalanine degradation in Rugamonas brunnea

Class: Amino-acid degradation. Proteins placed by automatic annotation (unreviewed entries).

Other members. Genes: fahA (H3H37_03235, A0A7W2EP61)
